3-deoxy-D-manno-octulosonate biosynthesis in Metabacillus litoralis

Class: Carbohydrate biosynthesis. Proteins placed by automatic annotation (unreviewed entries).

Sub-pathway: 3-deoxy-D-manno-octulosonate from D-ribulose 5-phosphate
Step 2 of 3: 3-deoxy-8-phosphooctulonate synthase (EC 2.5.1.55). Genes: kdsA (A6K24_18500, A0A179T264)
  D-arabinose 5-phosphate + phosphoenolpyruvate + H2O = 3-deoxy-alpha-D-manno-2-octulosonate-8-phosphate + phosphate [RHEA:14053]
